Cell cycle organisation > DNA replication > preinitiation > origin recognition complex > component ORC3
Carpinus fangiana, MapMan bin assignment (PLAZA 5.0)

Identifier: 13.2.1.1.3
Parent bin: Cell cycle organisation > DNA replication > preinitiation > origin recognition complex

Genes assigned to this bin (2):
- Cfa016076
- Cfa022750
